MapMan bin: Cell cycle organisation > mitosis and meiosis > chromatin condensation
Species: Ceratophyllum demersum
Database: MapMan bin assignment (PLAZA 5.0)
Identifier: 13.3.1
Parent bin: Cell cycle organisation > mitosis and meiosis
Child terms with annotated genes: Cell cycle organisation > mitosis and meiosis > chromatin condensation > condensin I/II complex (1); Cell cycle organisation > mitosis and meiosis > chromatin condensation > condensin I complex (4); Cell cycle organisation > mitosis and meiosis > chromatin condensation > condensin II complex (3)

Cell cycle organisation > mitosis and meiosis > chromatin condensation > condensin I/II complex (1):
CDE12G0096

Cell cycle organisation > mitosis and meiosis > chromatin condensation > condensin I complex (4):
- CDE04G1839
- CDE05G1264
- CDE05G3412
- CDE09G1127

Cell cycle organisation > mitosis and meiosis > chromatin condensation > condensin II complex (3):
- CDE05G2961
- CDE04G3158
- CDE02G0109
